# Cell division > meiotic recombination > meiotic crossover > FANCM-MHF DNA remodeling complex > component MHF2

Organism: Manihot esculenta
Source: MapMan bin assignment (MapMan store resource 540)

Genes assigned to this bin (1):
- LOC110617514 (protein MHF2 homolog)

Identifier: 13.3.5.4.3
Parent bin: Cell division > meiotic recombination > meiotic crossover > FANCM-MHF DNA remodeling complex
